Pathway: Biosynthesis of unsaturated fatty acids - Streptomyces alboflavus
KEGG pathway salf01040
Organism: Streptomyces alboflavus (Prokaryotes > Bacteria > Actinomycetota > Streptomyces)
Projected from a reference pathway through KEGG orthologs, so not all of it need apply to this organism.
Class: Metabolism > Lipid metabolism

## Reactions
  Palmitoyl-CoA => Hexadecanoic acid. Palmitoyl-CoA + H2O <=> CoA + Hexadecanoic acid (R01274, EC 3.1.2.20). Catalysed by acyl-CoA thioesterase II: tesB (SMD44_03071), tesB (SMD44_08202).
  Stearoyl-CoA => Oleoyl-CoA. Stearoyl-CoA + 2 Ferrocytochrome b5 + Oxygen + 2 H+ <=> Oleoyl-CoA + 2 Ferricytochrome b5 + 2 H2O (R02222, EC 1.14.19.1). Catalysed by stearoyl-CoA desaturase (Delta-9 desaturase): SMD44_03486, SMD44_04736.
  Links Stearoyl-CoA and Oleoyl-CoA. Stearoyl-CoA + NADPH + H+ + Oxygen <=> Oleoyl-CoA + NADP+ + 2 H2O (R12048, EC 1.14.19.-). Catalysed by NADPH-dependent stearoyl-CoA 9-desaturase: SMD44_06910, SMD44_08877; stearoyl-CoA 9-desaturase NADPH oxidoreductase: SMD44_06909, SMD44_08878.
  Palmitoyl-CoA => Palmitoleoyl-CoA. Palmitoyl-CoA + 2 Ferrocytochrome b5 + Oxygen + 2 H+ <=> Palmitoleoyl-CoA + 2 Ferricytochrome b5 + 2 H2O (R12173, EC 1.14.19.1). Catalysed by stearoyl-CoA desaturase (Delta-9 desaturase): SMD44_03486, SMD44_04736.
